GDP-L-fucose biosynthesis via de novo pathway in Gossypium gossypioides

Class: Nucleotide-sugar biosynthesis. Proteins placed by automatic annotation (unreviewed entries).

Sub-pathway: GDP-L-fucose from GDP-alpha-D-mannose
Step 2 of 2: GDP-L-fucose synthase (EC 1.1.1.271). Genes: Gogos_007310 (A0A7J9C8E5)
  GDP-beta-L-fucose + NADP(+) = GDP-4-dehydro-alpha-D-rhamnose + NADPH + H(+) [RHEA:18885]
